CDP-diacylglycerol biosynthesis in Flavisphingopyxis soli

Class: Phospholipid metabolism. Proteins placed by automatic annotation (unreviewed entries).

Sub-pathway: CDP-diacylglycerol from sn-glycerol 3-phosphate
Step 3 of 3: phosphatidate cytidylyltransferase (EC 2.7.7.41). Genes: FSZ31_07515 (A0A5C6U7N2)
  a 1,2-diacyl-sn-glycero-3-phosphate + CTP + H(+) = a CDP-1,2-diacyl-sn-glycerol + diphosphate [RHEA:16229]
